Organism: Neisseria bacilliformis ATCC BAA-1200. Proteins placed by automatic annotation (unreviewed entries).

Sub-pathway: CoA from (R)-pantothenate
Step 1 of 5: pantothenate kinase (EC 2.7.1.33); biotin--[biotin carboxyl-carrier protein] ligase (EC 6.3.4.15). Genes: birA (HMPREF9123_0168, F2B8R8)
  (R)-pantothenate + ATP = (R)-4'-phosphopantothenate + ADP + H(+) [RHEA:16373]
  biotin + L-lysyl-[protein] + ATP = N(6)-biotinyl-L-lysyl-[protein] + AMP + diphosphate + H(+) [RHEA:11756]
Step 3 of 5: phosphopantothenoylcysteine decarboxylase (EC 4.1.1.36); phosphopantothenate--cysteine ligase (CTP) (EC 6.3.2.5). Genes: coaBC (HMPREF9123_1821, F2BDL5)
  N-[(R)-4-phosphopantothenoyl]-L-cysteine + H(+) = (R)-4'-phosphopantetheine + CO2 [RHEA:16793]
  (R)-4'-phosphopantothenate + L-cysteine + CTP = N-[(R)-4-phosphopantothenoyl]-L-cysteine + CMP + diphosphate + H(+) [RHEA:19397]
Step 4 of 5: pantetheine-phosphate adenylyltransferase (EC 2.7.7.3). Genes: coaD (HMPREF9123_2913, F2BGQ6)
  (R)-4'-phosphopantetheine + ATP + H(+) = 3'-dephospho-CoA + diphosphate [RHEA:19801]
Step 5 of 5: dephospho-CoA kinase (EC 2.7.1.24). Genes: coaE (HMPREF9123_0341, F2B9I5)
  3'-dephospho-CoA + ATP = ADP + CoA + H(+) [RHEA:18245]

Pathway: coenzyme A biosynthesis (cofactor biosynthesis) in Neisseria bacilliformis ATCC BAA-1200.
